Organism: Lupinus albus
Source: MapMan bin assignment (PLAZA 5.0)

Genes assigned to this bin (1):
- Lalb_Chr03g0043371

MapMan bin: Protein homeostasis > protein quality control > ER Quality Control (ERQC) machinery > BiP chaperone system > co-chaperone (ERdj3a)
Identifier: 19.1.1.2.2
Parent bin: Protein homeostasis > protein quality control > ER Quality Control (ERQC) machinery > BiP chaperone system
